Organism: Oryza sativa Kitaake
Source: MapMan bin assignment (PLAZA 5.0)

Genes assigned to this bin (1):
- OsKitaake05g031700

MapMan bin: Cell cycle organisation > DNA replication > initiation > GINS DNA replication fork maintenance complex > component SLD5
Identifier: 13.2.2.5.4
Parent bin: Cell cycle organisation > DNA replication > initiation > GINS DNA replication fork maintenance complex
